Glycerophospholipid metabolism in Halarcobacter ebronensis

Class: Membrane lipid metabolism. Proteins placed by automatic annotation (unreviewed entries).

Member: glycerol-3-phosphate dehydrogenase [NAD(P)(+)] (EC 1.1.1.94); glycerol-3-phosphate dehydrogenase (NAD(+)) (EC 1.1.1.8). Genes: gpsA (CRV07_01245, A0A4Q1ARK9)
  sn-glycerol 3-phosphate + NAD(+) = dihydroxyacetone phosphate + NADH + H(+) [RHEA:11092]
  sn-glycerol 3-phosphate + NADP(+) = dihydroxyacetone phosphate + NADPH + H(+) [RHEA:11096]
